Organism: Aegilops tauschii
Source: MapMan bin assignment (PLAZA 5.0)

Genes assigned to this bin (3):
- AET1Gv20824500
- AET1Gv20889800
- AET2Gv20118200

MapMan bin: Lipid metabolism > fatty acid biosynthesis > mitochondrial fatty acid synthase (mtFAS) system > hydroxyacyl-ACP dehydratase (mtHD)
Identifier: 5.1.5.6
Parent bin: Lipid metabolism > fatty acid biosynthesis > mitochondrial fatty acid synthase (mtFAS) system
